Proteasome - Micropterus salmoides (largemouth bass)
KEGG pathway msam03050
Organism: Micropterus salmoides (largemouth bass) (Eukaryotes > Animals > Fishes > other Teleostei)
Projected from a reference pathway through KEGG orthologs, so not all of it need apply to this organism.
Class: Genetic Information Processing > Folding, sorting and degradation

[Genes]
  psma1 (119894143): LOW QUALITY PROTEIN: proteasome subunit alpha type-1 [K02725; EC 3.4.25.1]
  psma2 (119897968): proteasome subunit alpha type-2 [K02726; EC 3.4.25.1]
  119889562: proteasome subunit alpha type-3 [K02727; EC 3.4.25.1]
  psma3 (119909810): proteasome subunit alpha type-3 [K02727; EC 3.4.25.1]
  119890533: proteasome subunit alpha type-4-like [K02728; EC 3.4.25.1]
  psma4 (119894207): proteasome subunit alpha type-4 [K02728; EC 3.4.25.1]
  psma5 (119886356): proteasome subunit alpha type-5 [K02729; EC 3.4.25.1]
  psma6l (119883007): proteasome 20S subunit alpha 6, like [K02730; EC 3.4.25.1]
  119908910: proteasome subunit alpha type-6 [K02730; EC 3.4.25.1]
  psma6a (119910733): proteasome subunit alpha type-6a [K02730; EC 3.4.25.1]
  psma8 (119902067): proteasome subunit alpha-type 8 [K02731; EC 3.4.25.1]
  psmb1 (119889864): proteasome subunit beta type-1 [K02732; EC 3.4.25.1]
  psmb2 (119907378): proteasome subunit beta type-2 [K02734; EC 3.4.25.1]
  psmb3 (119899765): proteasome subunit beta type-3 [K02735; EC 3.4.25.1]
  psmb4 (119906922): proteasome subunit beta type-4 [K02736; EC 3.4.25.1]
  119896415: proteasome subunit beta type-6-like [K02737; EC 3.4.25.1]
  119896717: proteasome subunit beta type-6-like [K02737; EC 3.4.25.1]
  psmb5 (119902510): proteasome subunit beta type-5 [K02737; EC 3.4.25.1]
  119918806: proteasome subunit beta type-6-like [K02737; EC 3.4.25.1]
  119919131: proteasome subunit beta type-6-like [K02737; EC 3.4.25.1]
  119896416: proteasome subunit beta type-6-like [K02738; EC 3.4.25.1]
  psmb12 (119907872): proteasome 20S subunit beta 12 [K02738; EC 3.4.25.1]
  119912705: proteasome subunit beta type-6-like [K02738; EC 3.4.25.1]
  119912706: proteasome subunit beta type-6-like [K02738; EC 3.4.25.1]
  psmb13a (119907867): proteasome 20S subunit beta 13a [K02739; EC 3.4.25.1]
  psmb7 (119914822): proteasome subunit beta type-7 [K02739; EC 3.4.25.1]
  psmb10 (119915017): proteasome subunit beta type-10 [K02739; EC 3.4.25.1]
  psmb8a (119884281): proteasome subunit beta type-8 isoform X1 [K02740; EC 3.4.25.1]
  psmb9a (119907869): proteasome subunit beta type-9 [K02741; EC 3.4.25.1]
  psmd2 (119882799): 26S proteasome regulatory subunit N1 [K03028]
  psmd14 (119890665): 26S proteasome non-ATPase regulatory subunit 14 [K03030]
  psmd8 (119882484): 26S proteasome regulatory subunit N12 [K03031]
  psmd1 (119900596): 26S proteasome regulatory subunit N2 [K03032]
  psmd3 (119896613): 26S proteasome regulatory subunit N3 [K03033]
  psmd12 (119899350): 26S proteasome regulatory subunit N5 [K03035]
  119882355: 26S proteasome regulatory subunit N6 [K03036]
  psmd11b (119916100): 26S proteasome regulatory subunit N6 [K03036]
  psmd6 (119885737): 26S proteasome regulatory subunit N7 [K03037]
  psmd7 (119894151): 26S proteasome regulatory subunit N8 [K03038]
  psmd13 (119890222): 26S proteasome regulatory subunit N9 [K03039]
  psmc2 (119918031): 26S proteasome regulatory subunit T1 [K03061]
  psmc1b (119909334): 26S proteasome regulatory subunit T2 [K03062]
  psmc4 (119897190): 26S proteasome regulatory subunit T3 [K03063]
  psmc6 (119909181): 26S proteasome regulatory subunit T4 [K03064]
  psmc3 (119890032): 26S proteasome regulatory subunit T5 [K03065]
  psmc5 (119915671): 26S proteasome regulatory subunit T6 [K03066]
  adrm1 (119905044): 26S proteasome regulatory subunit N13 [K06691]
  119905980: 26S proteasome regulatory subunit N13 [K06691]
  psmd9 (119891365): 26S proteasome regulatory subunit N4 [K06693]
  psme1 (119907721): proteasome activator subunit 1 (PA28 alpha) [K06696]
  psme2 (119912905): proteasome activator subunit 2 (PA28 beta) [K06697]
  psme3 (119915801): proteasome activator subunit 3 (PA28 gamma) [K06698]
  119915926: proteasome activator subunit 4 [K06699]
  psme4a (119917031): proteasome activator subunit 4 [K06699]
  psmf1 (119886277): proteasome inhibitor subunit 1 (PI31) [K06700]
  sem1 (119898899): 26S proteasome complex subunit SEM1 [K10881]
  119901099: proteasome subunit beta type-11-like [K11598; EC 3.4.25.1]
  psmb11a (119902998): proteasome subunit beta type-11a [K11598; EC 3.4.25.1]
  119907456: proteasome maturation protein [K11599]
